Reactions without an EC number in the metabolic network bigg_Recon3D of Homo sapiens (Human) (part 5 of 14)

- Acetylation of Isoleucine (ACILEm): acetyl-CoA + L-isoleucine => Acetyl Isoleucine (Chemspider Id: 9964364) + CoA [mitochondrion]
- Acetylation of Leucine (ACLEUm): acetyl-CoA + L-leucine => N-Acetylleucine + CoA [mitochondrion]
- Glucuronidation of acetaminophen in hepatocytes (ACMPGLUChr): UDP-alpha-D-glucuronate + 4-acetamidophenol => UDP + acetaminophen O-beta-D-glucosiduronic acid [endoplasmic reticulum]. Genes: UGT1A1 or UGT1A6 or UGT1A9
- ACMPGLUTTRsc (ACMPGLUTTRsc): acetaminophen glutathione conjugate => glycine + S-(5-acetamido-2-hydroxyphenyl)cysteine + L-glutamate [endoplasmic reticulum]
- Sulphation of acetaminophen in hepatocytes (ACMPShc): 3'-phosphoadenylyl sulfate + 4-acetamidophenol => adenosine 3',5'-bisphosphate + paracetamol sulfate [cytoplasm]. Genes: SULT1A1
- Acetylation of Tyrosine (ACTYRm): acetyl-CoA + L-tyrosine => CoA + N-acetyl-L-tyrosine [mitochondrion]
- 1-Acylglycerol-3-Phosphate O-Acyltransferase 1 (C18:2) (AGPAT4): 1-(9Z-octadecenoyl)-sn-glycero-3-phosphate + (9Z,12Z)-octadecadienoyl-CoA => phosphatidate(2-) + CoA [cytoplasm]
- Metabolism (Formation/Degradation) of AlaArgCys (ALAARGCYSr): L-alanine + L-cysteine + L-arginine <=> Alanyl-Arginyl-Cysteine + 2 H2O [cytoplasm]
- Metabolism (Formation/Degradation) of AlaArgGly (ALAARGGLYr): L-alanine + glycine + L-arginine <=> Alanyl-Arginyl-Glycine + 2 H2O [cytoplasm]
- Metabolism (Formation/Degradation) of AlaAsnLeu (ALAASNLEUr): L-alanine + L-asparagine + L-leucine <=> Alanyl-Asparaginyl-Leucine + 2 H2O [cytoplasm]
- Metabolism (Formation/Degradation) of AlaGlyLys (ALAGLYLYSr): L-alanine + L-lysine + glycine <=> H(+) + Ala-Gly-Lys + 2 H2O [cytoplasm]
- Metabolism (Formation/Degradation) of AlaHisAla (ALAHISALAr): 2 L-alanine + L-histidine <=> Ala-His-Ala + 2 H2O [cytoplasm]
- Metabolism (Formation/Degradation) of AlaLysThr (ALALYSTHRr): L-alanine + L-lysine + L-threonine <=> Alanyl-Lysine-Threonine + 2 H2O [cytoplasm]
- Alternative pathway for formation of AM19 from AM1 in hepatocytes (AM19CSALThr): NADPH + H(+) + O2 + cyclosporin A metabolite M17 => NADP(+) + AM19 (cyclosporine) + H2O [endoplasmic reticulum]. Genes: CYP3A4 or CYP3A5
- Oxidation of AM9 to AM19 (cyclosporine) in hepatocytes (AM19CShr): NADPH + H(+) + O2 + cyclosporin A metabolite M1 => NADP(+) + AM19 (cyclosporine) + H2O [endoplasmic reticulum]
- Demethylation of AM1A to AM1A4N in hepatocytes (AM1A4NCShc): S-adenosyl-L-homocysteine + cyclosporin A metabolite M1A => S-adenosyl-L-methionine + AM1A4N (cyclosporine) [cytoplasm]
- Oxidation of AM1c to AM1Ac in hepatocytes (alternative mechanism) (AM1ACCShr): O2 + cyclosporin A metabolite M18 => AM1Ac (cyclosporine) + H2O [endoplasmic reticulum]
- Formation of AM1A-cyclosporine in hepatocytes (AM1ACShr): NADPH + H(+) + O2 + AM1AL (cyclosporine) => NADP(+) + cyclosporin A metabolite M1A + H2O [endoplasmic reticulum]
- Formation of AM1AL-cyclosporine in hepatocytes (AM1ALCShr): NADP(+) + cyclosporin A metabolite M17 => NADPH + H(+) + AM1AL (cyclosporine) [cytoplasm]
- Demethylation of AM1c9 to AM1c4N9 in hepatocytes (alternative mechanism) (AM1C4N9CShc): S-adenosyl-L-homocysteine + H(+) + AM1c9 (cyclosporine) => S-adenosyl-L-methionine + AM1c4N9 (cyclosporine) [cytoplasm]
- Oxidation of AM1c to AM1c9 in hepatocytes (alternative mechanism) (AM1C9CShr): NADPH + H(+) + O2 + cyclosporin A metabolite M18 => NADP(+) + AM1c9 (cyclosporine) + H2O [endoplasmic reticulum]
- Oxidation of cyclosporine to AM1c in hepatocytes (AM1CCShr): NADPH + cyclosporin A + H(+) + O2 => NADP(+) + cyclosporin A metabolite M18 + H2O [endoplasmic reticulum]
- Glucuronidation of AM1c in hepatocytes (AM1CGLChr): UDP-alpha-D-glucuronate + cyclosporin A metabolite M18 => UDP + AM1c-glucuronide (cyclosporine) [endoplasmic reticulum]
- Oxidation of cyclosporine to AM1 in hepatocytes (AM1CSAhr): NADPH + cyclosporin A + H(+) + O2 => NADP(+) + cyclosporin A metabolite M17 + H2O [endoplasmic reticulum]. Genes: CYP3A4 or CYP3A5
- Demethylation of AM9 to AM4N9 in hepatocytes (AM4N9CShc): S-adenosyl-L-homocysteine + H(+) + cyclosporin A metabolite M1 => S-adenosyl-L-methionine + AM4N9 (cyclosporine) [cytoplasm]
- Oxidation of AM4N to AM4N9 in hepatocytes (AM4N9CShr): NADPH + H(+) + O2 + cyclosporin A metabolite M21 => NADP(+) + AM4N9 (cyclosporine) + H2O [endoplasmic reticulum]
- Demethylation of cyclosporine to AM4N in hepatocytes (AM4NCShr): S-adenosyl-L-homocysteine + cyclosporin A + H(+) => S-adenosyl-L-methionine + cyclosporin A metabolite M21 [cytoplasm]
- Oxidation of cyclosporine to AM9 in hepatocytes (AM9CSAhr): NADPH + cyclosporin A + H(+) + O2 => NADP(+) + cyclosporin A metabolite M1 + H2O [endoplasmic reticulum]. Genes: CYP3A4 or CYP3A5
- Formation of O-Arachidonoyl Ethanolamine (ARACHETH): 1-arachidonoyl-sn-glycero-3-phosphoethanolamine + H2O => phosphatidate(2-) + O-Arachidonoyl ethanolamine [extracellular region]. Genes: PLD1 or PLD2
- Metabolism (Formation/Degradation) of ArgAlaAla (ARGALAALAr): D-alanyl-D-alanine + L-arginine <=> H(+) + Arg-Ala-Ala + H2O [cytoplasm]
- Metabolism (Formation/Degradation) of ArgAlaPhe (ARGALAPHEr): L-alanine + L-arginine + L-phenylalanine <=> Arginyl-Alanine-Phenylalanine + 2 H2O [cytoplasm]
- Metabolism (Formation/Degradation) of ArgAlaThr (ARGALATHRr): L-alanine + L-threonine + L-arginine <=> Arginyl-Alanyl-Threonine + 2 H2O [cytoplasm]
- Metabolism (Formation/Degradation) of ArgArgLys (ARGARGLYSr): L-lysine + 2 L-arginine <=> Arginyl-Arginyl-Lysine + 2 H2O [cytoplasm]
- Metabolism (Formation/Degradation) of ArgArgMet (ARGARGMETr): L-methionine + 2 L-arginine <=> Arginyl-Arginyl-Metheonine + 2 H2O [cytoplasm]
- Metabolism (Formation/Degradation) of ArgArg (ARGARGr): 2 L-arginine <=> Arginyl-Arginine + H2O [cytoplasm]
- Metabolism (Formation/Degradation) of ArgCysGly (ARGCYSGLYr): glycine + L-cysteine + L-arginine <=> Arginyl-Cystinyl-Glycine + 2 H2O [cytoplasm]
- Metabolism (Formation/Degradation) of ArgCysSer (ARGCYSSERr): L-serine + L-cysteine + L-arginine <=> Arginyl-Cystinyl-Serine + 2 H2O [cytoplasm]
- Metabolism (Formation/Degradation) of ArgGluGlu (ARGGLUGLUr): L-arginine + 2 L-glutamate <=> Arginyl-Glutamyl-Glutamate + 2 H2O [cytoplasm]
- Metabolism (Formation/Degradation) of ArgGluPro (ARGGLUPROr): L-proline + L-arginine + L-glutamate <=> Arginyl-Glutamyl-Proline + 2 H2O [cytoplasm]
- Metabolism (Formation/Degradation) of ArgGlyGly (ARGGLYGLYr): glycylglycine + L-arginine <=> Arginyl-Glycyl-Glycine + H2O [cytoplasm]
- Metabolism (Formation/Degradation) of ArgHisThr (ARGHISTHRr): L-histidine + L-threonine + L-arginine <=> H(+) + Arg-His-Thr + 2 H2O [cytoplasm]
- Metabolism (Formation/Degradation) of ArgLeuPhe (ARGLEUPHEr): L-leucine + L-arginine + L-phenylalanine <=> Arginyl-Leucyl-Phenylalanine + 2 H2O [cytoplasm]
- Metabolism (Formation/Degradation) of ArgLysAsp (ARGLYSASPr): L-lysine + L-aspartate + L-arginine <=> Arginyl-Lysyl-Aspartate + 2 H2O [cytoplasm]
- Metabolism (Formation/Degradation) of ArgPheArg (ARGPHEARGr): 2 L-arginine + L-phenylalanine <=> Arginyl-Phenylalanine-Arginine + 2 H2O [cytoplasm]
- Metabolism (Formation/Degradation) of ArgProMet (ARGPROMETr): L-proline + L-methionine + L-arginine <=> Arginyl-Prolyl-Methionine + 2 H2O [cytoplasm]
- Metabolism (Formation/Degradation) of ArgProThr (ARGPROTHRr): L-proline + L-threonine + L-arginine <=> Arginyl-Prolyl-Threonine + 2 H2O [cytoplasm]
- Metabolism (Formation/Degradation) of ArgSerSer (ARGSERSERr): 2 L-serine + L-arginine <=> Arginyl-Seryl-Serine + 2 H2O [cytoplasm]
- Metabolism (Formation/Degradation) of ArgtyrVal (ARGTYRVALr): L-valine + L-tyrosine + L-arginine <=> Argtyrval + 2 H2O [cytoplasm]
- Metabolism (Formation/Degradation) of ArgValCys (ARGVALCYSr): L-valine + L-cysteine + L-arginine <=> Arginyl-Valyl-Cysteine + 2 H2O [cytoplasm]
- Metabolism (Formation/Degradation) of ArgValTrp (ARGVALTRPr): L-tryptophan + L-valine + L-arginine <=> Arginyl-Valyl-Tryptophan + 2 H2O [cytoplasm]
- Metabolism (Formation/Degradation) of AsnAsnArg (ASNASNARGr): 2 L-asparagine + L-arginine <=> Asparaginyl-Asparaginyl-Arginine + 2 H2O [cytoplasm]
- Metabolism (Formation/Degradation) of AsnCysCys (ASNCYSCYSr): L-asparagine + 2 L-cysteine <=> Asn-Cys-Cys + 2 H2O [cytoplasm]
- Metabolism (Formation/Degradation) of AsnMetPro (ASNMETPROr): L-asparagine + L-proline + L-methionine <=> Asparaginyl-Methionyl-Proline + 2 H2O [cytoplasm]
- Metabolism (Formation/Degradation) of AsnPheAsp (ASNPHEASPr): L-asparagine + L-aspartate + L-phenylalanine <=> Asparaginyl-Phenylalanyl-Aspartate + 2 H2O [cytoplasm]
- Metabolism (Formation/Degradation) of AsnPheCys (ASNPHECYSr): L-asparagine + L-cysteine + L-phenylalanine <=> Asparaginyl-Phenylalanyl-Cysteine + 2 H2O [cytoplasm]
- Metabolism (Formation/Degradation) of AsntyrGly (ASNTYRGLYr): L-asparagine + L-tyrosine + glycine <=> Asparaginyl-Tyrosyl-Glycine + 2 H2O [cytoplasm]
- Metabolism (Formation/Degradation) of AsntyrPhe (ASNTYRPHEr): L-asparagine + L-tyrosine + L-phenylalanine <=> Asparaginyl-Tyrosyl-Phenylalanine + 2 H2O [cytoplasm]
- Metabolism (Formation/Degradation) of AsntyrThr (ASNTYRTHRr): L-asparagine + L-tyrosine + L-threonine <=> Asparaginyl-Tyrosyl-Threonine + 2 H2O [cytoplasm]
- Metabolism (Formation/Degradation) of AspAlaArg (ASPALAARGr): L-alanine + L-aspartate + L-arginine <=> Asparaginyl-Alanyl-Arginine + 2 H2O [cytoplasm]
- Metabolism (Formation/Degradation) of AspAsnGlu (ASPASNGLUr): L-asparagine + L-aspartate + L-glutamate <=> Aspartyl-Asparaginyl-Glutamate + 2 H2O [cytoplasm]
- Metabolism (Formation/Degradation) of AspGluPro (ASPGLUPROr): L-proline + L-aspartate + L-glutamate <=> Aspartyl-Glutamyl-Proline + 2 H2O [cytoplasm]
- Metabolism (Formation/Degradation) of AspGluTrp (ASPGLUTRPr): L-aspartate + L-tryptophan + L-glutamate <=> Aspartyl-Glutamyl-Tryptophan + 2 H2O [cytoplasm]
- Metabolism (Formation/Degradation) of AspGlu (ASPGLUr): L-aspartate + L-glutamate <=> Aspartyl-Glutamate + H2O [cytoplasm]
- Metabolism (Formation/Degradation) of AspHisCys (ASPHISCYSr): L-histidine + L-aspartate + L-cysteine <=> Aspartyl-Histidyl-Cysteine + 2 H2O [cytoplasm]
- Metabolism (Formation/Degradation) of AspHisPro (ASPHISPROr): L-histidine + L-proline + L-aspartate <=> Aspartyl-Histidyl-Proline + 2 H2O [cytoplasm]
- Metabolism (Formation/Degradation) of AspLysGlu (ASPLYSGLUr): L-lysine + L-aspartate + L-glutamate <=> Aspartyl-Lysyl-Glutamate + 2 H2O [cytoplasm]
- Metabolism (Formation/Degradation) of AspLysHis (ASPLYSHISr): L-histidine + L-lysine + L-aspartate <=> Aspartyl-Lysyl-Histidine + 2 H2O [cytoplasm]
- Metabolism (Formation/Degradation) of AspMetAsp (ASPMETASPr): 2 L-aspartate + L-methionine <=> Aspartyl-Methionyl-Aspartate + 2 H2O [cytoplasm]
- Metabolism (Formation/Degradation) of AspProLys (ASPPROLYSr): L-proline + L-lysine + L-aspartate <=> Aspartyl-Prolyl-Lysine + 2 H2O [cytoplasm]
- Metabolism (Formation/Degradation) of AspValAsn (ASPVALASNr): L-asparagine + L-aspartate + L-valine <=> Aspartyl-Valyl-Asparagine + 2 H2O [cytoplasm]
- Conversion of lactone to acid form of atorvastatin in hepatocytes (ATVACIDhc): atorvastatin lactone + H2O => Atorvastatin-acid [cytoplasm]. Genes: PON3
- Spontaneous conversion of atorvastatin ether glucuronide (G1) to atorvastatin-acid (ATVACIDhr): Atorvastatin-ether-glucuronide -G1 + 2 H2O => 2 D-glucuronate + Atorvastatin-acid + 2 H(+) [endoplasmic reticulum]
- Glucuronidation of atorvastatin to atorvastatin acyl glucuronide (G2) in hepatocytes (ATVACYLGLUChc): UDP-alpha-D-glucuronate + Atorvastatin-acid => UDP + Atorvastatin-acyl-glucuronide / G2 [endoplasmic reticulum]. Genes: UGT1A1 or UGT1A3 or UGT1A4 or UGT1A8 or UGT2B7
- Glucuronidation of atorvastatin to atorvastatin ether glucuronide (G1) in hepatocytes (ATVETHGLUChc): 2 UDP-alpha-D-glucuronate + Atorvastatin-acid => 2 UDP + Atorvastatin-ether-glucuronide -G1 [endoplasmic reticulum]. Genes: UGT1A3 or UGT1A4 or UGT1A9
- Glucuronidation of atorvastatin lactone to atorvastain lactone ether glucuronide (G3) in hepatocytes (ATVLACGLCURhc): UDP-alpha-D-glucuronate + atorvastatin lactone => UDP + Atorvastatin-lactone-ether-glucuronide / G3 [endoplasmic reticulum]. Genes: UGT1A1 or UGT1A3 or UGT1A4 or UGT1A8 or UGT2B7
- Spontaneous conversion of glucuronide (G2) to lactone form of atorvastatin (ATVLACh2r): Atorvastatin-acyl-glucuronide / G2 => D-glucuronate + H(+) + atorvastatin lactone [endoplasmic reticulum]
- Lactonization of atorvastatin in hepatocytes (ATVLAChc): Atorvastatin-acid + ATP => diphosphate + AMP + H(+) + atorvastatin lactone [cytoplasm]
- Spontaneous conversion of atorvastain lactone ether glucuronide (G3) to atorvastatin-lactone in hepatocytes (ATVLAChr): Atorvastatin-lactone-ether-glucuronide / G3 + H2O => D-glucuronate + H(+) + atorvastatin lactone [endoplasmic reticulum]
- Beta-Galactosidase, Lysosomal (BGAL3l): a ganglioside GD1b (d18:1(4E)) + H2O => GD2 (homo sapiens) + alpha-D-galactose [lysosome]. Genes: GLB1
- Production of Decenoylcarnitine (C101CPT1): Decenoyl Coenzyme A + (R)-carnitine <=> CoA + 9-Decenoylcarnitine [cytoplasm]. Genes: CPT1C or CPT1A or CPT1B
- Production of Decadienoylcarnitine (C102CPT1): (R)-carnitine + (2E,4E)-decadienoyl-CoA <=> CoA + (4S)-4-[(2E,4Z)-2,4-Decadienoyloxy]-4-(trimethylammonio)butanoate [cytoplasm]. Genes: CPT1C or CPT1A or CPT1B
- Production of Dodecenoylcarnitine (C121CPT1): (2E)-dodecenoyl-CoA + (R)-carnitine <=> CoA + O-[(5Z)-dodecenoyl]carnitine [cytoplasm]. Genes: CPT1C or CPT1A or CPT1B
- Production of Tetradecenoylcarnitine (C141CPT1): (2E)-tetradecenoyl-CoA + (R)-carnitine <=> CoA + (5Z)-tetradecenoylcarnitine [cytoplasm]. Genes: CPT1C or CPT1A or CPT1B
- Production of 3-Hydroxytetradecenoyl Carnitine (C141OHc): 3-Hydroxy Tetradecenoyl-7-Carnitine + CoA <=> (R)-carnitine + 3-Hydroxy Tetradecenoyl-7 Coenzyme A [cytoplasm]. Genes: CPT1C or CPT1A or CPT1B
- Production of Tetradecadienoylcarnitine (C142CPT1): Tetradecadienoyl Coenzyme A + (R)-carnitine <=> CoA + Tetradecadienoyl Carnitine [cytoplasm]. Genes: CPT1C or CPT1A or CPT1B
- Production of 3-Hydroxytetradeca Dienoyl Carnitine (C142OHc): 3-Hydroxy Trans5,8Tetradecadienoyl Carnitine + CoA <=> (R)-carnitine + 3-Hydroxy Trans5,8Tetradecadienoyl Coenzyme A [cytoplasm]. Genes: CPT1C or CPT1A or CPT1B
- Production of 3-Hydroxyhexadecenoylcarnitine (C161OHc): (R)-carnitine + 3-Hydroxyhexadecenoyl Coenzyme A <=> CoA + 3-Hydroxyhexadecenoylcarnitine [cytoplasm]. Genes: CPT1C or CPT1A or CPT1B
- Production of 3-Hydroxy Hexadecadienoyl Carnitine (C162OHc): 3-Hydroxy Trans7,10-Hexadecadienoyl Carnitine + CoA <=> (R)-carnitine + 3-Hydroxy Trans7,10-Hexadecadienoyl Coenzyme A [cytoplasm]. Genes: CPT1C or CPT1A or CPT1B
- Production of Hexadecanedioylcarnitine (C16DCc): hexadecanedioyl-CoA + (R)-carnitine + H(+) <=> CoA + O-(15-carboxypentadecanoyl)carnitine [cytoplasm]. Genes: CPT1C or CPT1A or CPT1B
- Production of 3-Hydroxyoctadecenoylcarnitinec (C181OHc): (R)-3-hydroxy-(11Z)-octadecenoyl-CoA + (R)-carnitine <=> CoA + 3-Hydroxy-Octadecenoyl Carnitine [cytoplasm]. Genes: CPT1C or CPT1A or CPT1B
- Production of 3-Hydroxyoctadecadienoylcarnitine (C182OHc): (R)-carnitine + 3-Hydroxyoctadecadienoyl Coenzyme A <=> CoA + 3-Hydroxyoctadecadienoylcarnitine [cytoplasm]. Genes: CPT1C or CPT1A or CPT1B
- Production of 3-Hydroxyoctadecanoylcarnitine (C18OHc): (R)-carnitine + (3S)-hydroxyoctadecanoyl-CoA <=> CoA + 3-hydroxyoctadecanoylcarnitine [cytoplasm]. Genes: CPT1C or CPT1A or CPT1B
- Production of Ocetenoylcarnitine (C81CPT1): (R)-carnitine + (2E)-octenoyl-CoA <=> CoA + (4S)-4-[(2E)-2-Octenoyloxy]-4-(trimethylammonio)butanoate [cytoplasm]. Genes: CPT1C or CPT1A or CPT1B
- UDP-Glucuronosyltransferase (UGT) (cholic acid) (CA24GSr): UDP-alpha-D-glucuronate + cholate => Cholic acid-24glucuronide, CA-24G + UDP [endoplasmic reticulum]. Genes: UGT2A1
- UDP-Glucuronosyltransferase (UGT) cytosolic (cholic acid) (CA24GSc): UDP-alpha-D-glucuronate + cholate => Cholic acid-24glucuronide, CA-24G + UDP [cytoplasm]. Genes: UGT2A1
- Glucuronidation of S-carboxy ibuprofen (CARIBUP_SGLUhep): UDP-alpha-D-glucuronate + carboxyibuprofen => S-carboxy ibuprofen glucuronide + UDP [endoplasmic reticulum]. Genes: UGT1A3 or UGT1A9 or UGT2B7
- Cholic acid sulfotransferase (CASULT): 3'-phosphoadenylyl sulfate + cholate => Cholic acid 3-sulfate + adenosine 3',5'-bisphosphate [cytoplasm]. Genes: SULT2A1
- UDP-Glucuronosyltransferase (UGT) (chenodeoxycholic acid) (CDCA24GSr): UDP-alpha-D-glucuronate + chenodeoxycholate => chenodeoxycholoyl-24-O-(beta-D-glucuronate) + UDP [endoplasmic reticulum]. Genes: UGT1A3 or UGT2A3 or UGT2A1
- UDP-Glucuronosyltransferase (UGT) cytosolic (chenodeoxycholic acid) (CDCA24GSc): UDP-alpha-D-glucuronate + chenodeoxycholate => chenodeoxycholoyl-24-O-(beta-D-glucuronate) + UDP [cytoplasm]. Genes: UGT1A3 or UGT2A3 or UGT2A1
- UDP-Glucuronosyltransferase (UGT) ER (chenodeoxycholic acid) (CDCA3GSr): UDP-alpha-D-glucuronate + chenodeoxycholate => UDP + chenodeoxycholate 3-O-(beta-D-glucuronate) + H(+) [endoplasmic reticulum]. Genes: UGT2A3 or UGT2B7 or UGT2A1
- UDP-Glucuronosyltransferase (UGT) cytosolic (chenodeoxycholic acid) (CDCA3GSc): UDP-alpha-D-glucuronate + chenodeoxycholate => UDP + chenodeoxycholate 3-O-(beta-D-glucuronate) + H(+) [cytoplasm]. Genes: UGT2A3 or UGT2B7 or UGT2A1
- Chenodeoxycholic acid 6alpha-hydroxylase (CDCA6AH): chenodeoxycholate + NADPH + O2 => Hyocholic acid + NADP(+) + H2O [cytoplasm]. Genes: CYP3A4
- Esterification of Cholesterol to Cholesterol Ester (CHOLESACATc_1): cholesterol + Rtotalcoa c => Cholesterol ester (from FULLR2) + CoA [cytoplasm]. Genes: SOAT1 or SOAT2
- Hydrolysis of Cholesterol Ester by Cholesterol Esterase (CHOLESTle_1): Cholesterol ester (from FULLR2) + H2O => cholesterol + Rtotal c [extracellular region]. Genes: LIPA
- Oxidation of methyl-hydroxy-gliclazide to carboxy-gliclazide in hepatocytes (CRGLZhr): N-[[(hexahydrocyclopenta[c]pyrrol-2(1H)-yl)amino]carbonyl]-4-(hydroxymethyl)-Benzenesulfonamide + O2 => Carboxy-gliclazide + H2O [endoplasmic reticulum]
- Hydroxylation of cerivastatin-M1 to M24 in hepatocytes (CRVS1M24hc): NADPH + H(+) + O2 + Cerivastatin-M1 => NADP(+) + Cerivastatin-M24 + H2O [endoplasmic reticulum]. Genes: CYP2C8 or CYP3A4
- Demethylation of cerivastatin-M23 to M24 in hepatocytes (CRVS23M24hc): S-adenosyl-L-homocysteine + NADPH + 2 H(+) + O2 + Cerivastatin-M23 => S-adenosyl-L-methionine + NADP(+) + H2O2 + Cerivastatin-M24 [endoplasmic reticulum]. Genes: CYP2C8 or CYP3A4
- De-lactonization of cerivastatin-M22 to cerivastatin-M1 in hepatocytes (CRVSM1SPhc): S-adenosyl-L-homocysteine + H(+) + Cerivastatin-M22 + H2O => S-adenosyl-L-methionine + Cerivastatin-M1 [cytoplasm]
- Demethylation of cerivastatin to M1 in hepatocytes (CRVSM1hc): S-adenosyl-L-homocysteine + NADPH + 2 H(+) + O2 + Cerivastatin => S-adenosyl-L-methionine + NADP(+) + H2O2 + Cerivastatin-M1 [endoplasmic reticulum]. Genes: CYP2C8 or CYP3A4
- Beta-glucuronidase of cerivastatin-M1-glucuronide to M1 form (CRVSM1hr): Cerivastatin-M1-glucuronide + H2O => D-glucuronate + H(+) + Cerivastatin-M1 [endoplasmic reticulum]. Genes: GUSB
- Spontaneous conversion of glucuronide to cerivastatin-M22 in hepatocytes (CRVSM22hc): S-adenosyl-L-methionine + Cerivastatin-M1-glucuronide => S-adenosyl-L-homocysteine + D-glucuronate + 2 H(+) + Cerivastatin-M22 [endoplasmic reticulum]
- Hydroxylation of cerivastatin to M23 in hepatocytes (CRVSM23hc): NADPH + H(+) + O2 + Cerivastatin => NADP(+) + Cerivastatin-M23 + H2O [endoplasmic reticulum]. Genes: CYP2C8
- Beta-glucuronidase of cerivastatin-M23-glucuronide to M23 form (CRVSM23hr): cerivastatin-M23-glucuronide + H2O => D-glucuronate + H(+) + Cerivastatin-M23 [endoplasmic reticulum]. Genes: GUSB
- Spontaneous conversion of glucuronide to cerivastatin-M31 in hepatocytes (CRVSM31hc): S-adenosyl-L-methionine + cerivastatin-M23-glucuronide => S-adenosyl-L-homocysteine + D-glucuronate + 2 H(+) + Cerivastatin-M31 [endoplasmic reticulum]
- Conjugation of cyclosporine with sulphate for excretion in hepatocytes (CSASULPhc): 3'-phosphoadenylyl sulfate + cyclosporin A => adenosine 3',5'-bisphosphate + H(+) + cyclosporin A sulfate [cytoplasm]
- Glucuronidation of cerivastatin-M1 (CVM1GLUChc): UDP-alpha-D-glucuronate + Cerivastatin-M1 => UDP + Cerivastatin-M1-glucuronide [endoplasmic reticulum]. Genes: UGT1A1 or UGT1A3
- Glucuronidation of cerivastatin-M23 (CVM23GLUChc): UDP-alpha-D-glucuronate + Cerivastatin-M23 => UDP + cerivastatin-M23-glucuronide [endoplasmic reticulum]. Genes: UGT1A1 or UGT1A3
- Acetylation of cysteine-conjugate-acetaminophen in hepatocytes (CYSACMPAChc): acetyl-CoA + S-(5-acetamido-2-hydroxyphenyl)cysteine => CoA + Acetaminophen-mercapturate-conjugate/N-acetyl-cysteine-acetaminophen [cytoplasm]
- Metabolism (Formation/Degradation) of CysAsnMet (CYSASNMETr): L-asparagine + L-cysteine + L-methionine <=> Cystyl-Asparaginyl-Methionine + 2 H2O [cytoplasm]
- Metabolism (Formation/Degradation) of CysAspPhe (CYSASPPHEr): L-aspartate + L-cysteine + L-phenylalanine <=> Cystyl-Aspartyl-Phenylalanine + 2 H2O [cytoplasm]
- Metabolism (Formation/Degradation) of CysCys (CYSCYSr): 2 L-cysteine <=> Cystyl-Cysteine + H2O [cytoplasm]
- Metabolism (Formation/Degradation) of CysGlnMet (CYSGLNMETr): L-glutamine + L-cysteine + L-methionine <=> Cystyl-Glutaminyl-Methionine + 2 H2O [cytoplasm]
- Metabolism (Formation/Degradation) of CysGluHis (CYSGLUHISr): L-histidine + L-cysteine + L-glutamate <=> Cystyl-Glutamyl-Histidine + 2 H2O [cytoplasm]
- Metabolism (Formation/Degradation) of CysGluTrp (CYSGLUTRPr): L-tryptophan + L-cysteine + L-glutamate <=> Cystyl-Glutamyl-Tryptophan + 2 H2O [cytoplasm]
- Cysteinylglycine Dipeptidase (CYSGLYPTASEe_1): 5-S-Cysteinylglycine Dopa + H2O => glycine + 5-S-Cysteinyldopa [extracellular region]
- Metabolism (Formation/Degradation) of CysLeuThr (CYSLEUTHRr): L-leucine + L-threonine + L-cysteine <=> Cystyl-Leucyl-Threonine + 2 H2O [cytoplasm]
- Metabolism (Formation/Degradation) of CysSerMet (CYSSERMETr): L-serine + L-cysteine + L-methionine <=> Cystyl-Seryl-Methionine + 2 H2O [cytoplasm]
- Metabolism (Formation/Degradation) of CystyrAsn (CYSTYRASNr): L-asparagine + L-tyrosine + L-cysteine <=> Cystyl-Tyrosyl-Asparagine + 2 H2O [cytoplasm]
- 2, 3-Dihydro-1H-Indole-5, 6-Dione Glutathione Conjugation (DACGST): glutathione + dopaminechrome <=> 4-S-Glutathionyl-5,6-Dihydroxyindoline [cytoplasm]. Genes: GSTM2
- 2, 3-Dihydro-1H-Indole-5, 6-Dione Tautomerization (DACT): 5,6-dihydroxyindole <=> dopaminechrome [cytoplasm]
- UDP-Glucuronosyltransferase (UGT) ER (deoxycholic acid) (DCA24GSr): UDP-alpha-D-glucuronate + deoxycholate => Deoxycholic acid-24glucuronide, CDA-24G + UDP [endoplasmic reticulum]. Genes: UGT2B7 or UGT2A1
- UDP-Glucuronosyltransferase (UGT) cytosolic (deoxycholic acid) (DCA24GSc): UDP-alpha-D-glucuronate + deoxycholate => Deoxycholic acid-24glucuronide, CDA-24G + UDP [cytoplasm]. Genes: UGT2B7 or UGT2A1
- UDP-Glucuronosyltransferase (UGT) ER (deoxycholic acid) (DCA3GSr): UDP-alpha-D-glucuronate + deoxycholate + H(+) => UDP + deoxycholic acid 3-glucuronide [endoplasmic reticulum]. Genes: UGT2B7 or UGT2A1
- UDP-Glucuronosyltransferase (UGT) cytosolic (deoxycholic acid) (DCA3GSc): UDP-alpha-D-glucuronate + deoxycholate + H(+) => UDP + deoxycholic acid 3-glucuronide [cytoplasm]. Genes: UGT2B7 or UGT2A1
- Deoxycholic acid sulfotransferase (DCASULT): 3'-phosphoadenylyl sulfate + deoxycholate => Deoxycholic acid 3-sulfate + adenosine 3',5'-bisphosphate [cytoplasm]. Genes: SULT2A1
- De-lactonization of cerivastatin-M31 to cerivastatin-M23 in hepatocytes (DELACCRVSM23hc): S-adenosyl-L-homocysteine + H(+) + Cerivastatin-M31 + H2O => S-adenosyl-L-methionine + Cerivastatin-M23 [cytoplasm]
- Formation of deoxy-fluvastatin-dinor (DEOXFVShc): CoA + NAD(+) + Fluvastatin + H2O => acetyl-CoA + NADH + H(+) + H2O2 + Deoxy-fluvastatin-dinor [peroxisome]. Genes: ACOX1 or EHHADH or ACAA1 or HSD17B4
- Sphingolipid C-4 Hydroxylase (Des2) (DES21): Dihydroceramide (homo sapiens) + NADPH + O2 => NADP(+) + Phytoceramide + H2O [cytoplasm]. Genes: DEGS2
- Desaturation of Myristic Acid to 9-Tetradecenoic Acid (DESAT14_9): tetradecanoyl-CoA + NADH + O2 => Tetradecenoyl Coenzyme A (N-C14:1) + NAD(+) + 2 H2O [cytoplasm]. Genes: FADS2
- Stearoyl Coenzyme A Desaturase (N-C18:0CoA -> N-C18:1CoA) (DESAT18_11): octadecanoyl-CoA + NADH + H(+) + O2 => NAD(+) + (11Z)-octadecenoyl-CoA + 2 H2O [cytoplasm]. Genes: SCD
- Fatty Acyl Coenzyme A Desaturase (N-C18:1CoA -> N-C18:2CoA) (DESAT18_12): NADH + H(+) + (11Z)-octadecenoyl-CoA + O2 => NAD(+) + (9Z,12Z)-octadecadienoyl-CoA + 2 H2O [cytoplasm]. Genes: FADS2
- Oxidation of fluvastatin to N-desisopropyl-fluvastatin in hepatocytes (DESFVShc): 3 S-adenosyl-L-homocysteine + NADPH + 4 H(+) + O2 + Fluvastatin => 3 S-adenosyl-L-methionine + NADP(+) + H2O2 + N-desisopropyl-fluvastatin [endoplasmic reticulum]. Genes: CYP2C9
- Dehydrogenation of gliclazide to dehydro-gliclazide in hepatocytes (DHGLZhc): NADP(+) + gliclazide => NADPH + H(+) + Dehydro-gliclazide [cytoplasm]
- Formation of C12:0-Ethanolamide (DIDECAETH): PE(12:0/0:0) + H2O => phosphatidate(2-) + N-dodecanoylethanolamine [extracellular region]. Genes: PLD1 or PLD2
- Formation of Dihomo-Gamma-Linolenoyl Ethanolamide (DIHOLINETH): 1-Dihomo-Linolenoylglycerophosphoethanolamine (20:3, Delta 8, 11, 14) + H2O => phosphatidate(2-) + Dihomo-Gamma-Linolenoyl Ethanolamide [extracellular region]. Genes: PLD1 or PLD2
- Formation of Docosahexaenoyl Ethanolamide (DOCOHEXETHc): 1-Docosahexenoylglyceroethanolamine (Delta 4, 7, 10, 13, 16, 19), Lpe (22:6) + H2O => phosphatidate(2-) + N-(4Z,7Z,10Z,13Z,16Z,19Z)-docosahexaenoyl ethanolamine [extracellular region]. Genes: PLD1 or PLD2
- Formation of Docosatetraenoyl Ethanolamide (22:4, Delta 7, 10, 13, 16) (DOCTETETH): 1-Docosatetraenoyglycerophosphoethanolamine (22:4, Delta 7, 10, 13, 16) + H2O => phosphatidate(2-) + Docosatetraenoyl Ethanolamide (22:4, Delta 7, 10, 13, 16) [extracellular region]. Genes: PLD1 or PLD2
- Dopamine-O-Quinone Cysteine Addition (DOPAOQCYS): dopamine quinone + L-cysteine => H(+) + 5-S-Cysteinyldopamine [cytoplasm]
- Dopamine-O-Quinone Oxidase (DOPAOQNOX): dopamine quinone + H2O2 => 6-Hydroxydopamine-Quinone + H2O [cytoplasm]
- Dopamine 4-O-Sulfotransferase (DOPASULT4): 3'-phosphoadenylyl sulfate + dopamine => adenosine 3',5'-bisphosphate + dopamine 4-O-sulfate + H(+) [cytoplasm]. Genes: SULT1A1 or SULT1A3
- Formation of Dopamine (DOPAc): NADPH + H(+) + tyramine + O2 => NADP(+) + dopamine + H2O [cytoplasm]
- Oxidation of pravastatin to desacyl pravastatin in hepatocytes (DSPVShc): 5 S-adenosyl-L-homocysteine + NADPH + pravastatin sodium => Desacyl dehydro-pravastatin + 5 S-adenosyl-L-methionine + NADP(+) + 2 H2O [endoplasmic reticulum]. Genes: CYP3A4
- Hydrolysis of Trans, Cis, Cis-2, 11, 14-Eicosatrienoyl Coenzyme A to Trans, Cis, Cis-2, 11, 14-Eicosatrienoic Acid (EIC21114TRc): (2E,11Z,14Z)-eicosatrienoyl-CoA + H2O => CoA + H(+) + Trans,Cis,Cis-2,11,14-Eicosatrienoic Acid [cytoplasm]. Genes: ACOT1 or ACOT7 or ACOT11 or ACOT13
- Formation of epoxy derivative of tacrolimus in hepatocytes (EPOXTAChr): 3 S-adenosyl-L-homocysteine + 3 H(+) + O2 + tacrolimus => 3 S-adenosyl-L-methionine + 31-O-Desmethyl,19-Hydroxy,37, 39-Epoxy-tacrolimus [endoplasmic reticulum]
- Formation of Ethylmalonic Acid (ETHMALACc): (2S)-ethylmalonyl-CoA + H2O => CoA + H(+) + ethylmalonate(2-) [cytoplasm]
- Fatty-Acid- Coenzyme A Ligase (FACOAL1812_1): CoA + ATP + vaccenic acid => diphosphate + AMP + H(+) + (11Z)-octadecenoyl-CoA [cytoplasm]. Genes: ACSL1
- RE1519X (RE1519X): (4E)-decenoyl-CoA(4-) + FAD <=> FADH2 + (2E,4E)-decadienoyl-CoA + 2 H(+) [peroxisome]. Genes: ACOX1 or ACOX3
- Fatty Acid Beta Oxidation (C10:1->C10:2), Mitochondrial (FAOXC101C102m): (4E)-decenoyl-CoA(4-) + FAD => FADH2 + (2E,4E)-decadienoyl-CoA + 2 H(+) [mitochondrion]. Genes: ACADM or ACOX1
- Fatty Acid Beta Oxidation (C10:1->C10:2), Peroxisomal (FAOXC101C102x): (4E)-decenoyl-CoA(4-) + O2 => (2E,4E)-decadienoyl-CoA + H2O2 [peroxisome]. Genes: ACOX1
- Acyl Coenzyme A Oxidase (RE3626M): (4E)-decenoyl-CoA(4-) + O2 => (2E,4E)-decadienoyl-CoA + H2O2 [mitochondrion]. Genes: ACOX1
- Fatty Acid Beta Oxidation (C10:1->C8:0), Peroxisomal (FAOXC101C8x): CoA + (2E)-decenoyl-CoA + NAD(+) + H2O => octanoyl-CoA + acetyl-CoA + NADH + H(+) [peroxisome]. Genes: HSD17B4 and EHHADH and ACAA1
- Fatty Acid Beta Oxidation (C10:1->C8), Mitochondrial (FAOXC101C8m): CoA + (2E)-decenoyl-CoA + NAD(+) + H2O => octanoyl-CoA + acetyl-CoA + NADH + H(+) [mitochondrion]. Genes: ECHS1 and HADH and ACAA2
- Fatty Acid Beta Oxidation (C10:2->C10:3), Mitochondrial (FAOXC102C103m): FAD + (4Z,7Z)-decadienoyl-CoA => FADH2 + 2 H(+) + (2E,4Z,7Z)-decatrienoyl-CoA [mitochondrion]. Genes: ACADM
- Fatty Acid Beta Oxidation (C10:2->C10:3), Peroxisomal (FAOXC102C103x): O2 + (4Z,7Z)-decadienoyl-CoA => H2O2 + (2E,4Z,7Z)-decatrienoyl-CoA [peroxisome]. Genes: ACOX1
- Fatty Acid Beta Oxidation (C10:2->C8:1), Peroxisomal (FAOXC102C81x): CoA + NAD(+) + (2E,7Z)-decadienoyl-CoA + H2O => acetyl-CoA + NADH + H(+) + (5Z)-octenoyl-CoA [peroxisome]. Genes: HSD17B4 and EHHADH and ACAA1
- Fatty Acid Beta Oxidation (C10:2->C8:1), Mitochondrial (FAOXC102C81m): CoA + NAD(+) + (2E,7Z)-decadienoyl-CoA + H2O => acetyl-CoA + NADH + H(+) + (5Z)-octenoyl-CoA [mitochondrion]. Genes: ECHS1 and HADH and ACAA2
- Isomerization (C10:2), Peroxisomal (FAOXC102x): 3,7-Decadienoyl Coenzyme A => (2E,7Z)-decadienoyl-CoA [peroxisome]. Genes: EHHADH or ECI2
- Isomerization (C10:2), Mitochondrial (FAOXC102m): 3,7-Decadienoyl Coenzyme A => (2E,7Z)-decadienoyl-CoA [mitochondrion]. Genes: ECI1
- Fatty Acid Beta Oxidation (C10:3->C10:2), Peroxisomal (FAOXC103C102x): NADPH + H(+) + (2E,4Z,7Z)-decatrienoyl-CoA => NADP(+) + 3,7-Decadienoyl Coenzyme A [peroxisome]. Genes: DECR2
- Fatty Acid Beta Oxidation (C10:3->C10:2), Mitochondrial (FAOXC103C102m): NADPH + H(+) + (2E,4Z,7Z)-decatrienoyl-CoA => NADP(+) + 3,7-Decadienoyl Coenzyme A [mitochondrion]. Genes: DECR1
- Fatty Acid Beta Oxidation (C10->Ohc10), Mitochondrial (FAOXC10C10OHm): decanoyl-CoA + FAD + H2O => FADH2 + (3S)-hydroxydecanoyl-CoA + 2 H(+) [mitochondrion]. Genes: ACADM and ECHS1
- Fatty Acid Beta Oxidation (C10Dc->C8Dc) (FAOXC10DCC8DCx): CoA + NAD(+) + decanedioyl-CoA + O2 + H2O => octanedioyl-CoA + acetyl-CoA + NADH + H(+) + H2O2 [peroxisome]. Genes: ACOX1 and HSD17B4 and EHHADH and ACAA1
- Fatty Acid Beta Oxidation (C11Br->C9Br), Peroxisomal (FAOXC11BRC9BRx): CoA + NAD(+) + O2 + 2,6,10-Trimethyl Undecanoyl Coenzyme A + H2O => 4,8-dimethylnonanoyl-CoA + propanoyl-CoA + NADH + H(+) + H2O2 [peroxisome]. Genes: ACOX3 and HSD17B4 and EHHADH and ACAA1
- Fatty Acid Beta Oxidation (C11->C9), Mitochondrial (FAOXC11C9m): undecanoyl-CoA + CoA + FAD + NAD(+) + H2O => acetyl-CoA + nonanoyl-CoA + FADH2 + NADH + 3 H(+) [mitochondrion]. Genes: ACADM and ECHS1 and HADH and ACAA2
- Fatty Acid Beta Oxidation (C12:1->C10:1), Mitochondrial (FAOXC121C101m): CoA + FAD + NAD(+) + 5-Dodecenoyl Coenzyme A + H2O => acetyl-CoA + FADH2 + (3E)-decenoyl-CoA + NADH + 3 H(+) [mitochondrion]. Genes: ACADM and ECHS1 and HADH and ACAA2
- Fatty Acid Beta Xoidation (C12:1->C10), Peroxisomal (FAOXC121C10x): (2E)-dodecenoyl-CoA + CoA + NAD(+) + H2O => decanoyl-CoA + acetyl-CoA + NADH + H(+) [peroxisome]. Genes: HSD17B4 and EHHADH and ACAA1
- Fatty Acid Beta Oxidation (C12:2->C10:1), Peroxisomal (FOAXC122C101x): (2-trans,6-cis)-dodeca-2,6-dienoyl-CoA + CoA + NAD(+) + H2O => acetyl-CoA + (4E)-decenoyl-CoA(4-) + NADH + 5 H(+) [peroxisome]. Genes: HSD17B4 and EHHADH and ACAA1
- Fatty Acid Beta Oxidation (C12:2->C10:1), Mitochondrial (FAOXC122C101m): (2-trans,6-cis)-dodeca-2,6-dienoyl-CoA + CoA + NAD(+) + H2O => acetyl-CoA + (4E)-decenoyl-CoA(4-) + NADH + 5 H(+) [mitochondrion]. Genes: ECHS1 and HADH and ACAA2
- Fatty Acid Beta Oxidation (C12:3->C10:2), Peroxisomal (FAOXC123C102x): CoA + NAD(+) + (2E,6Z,9Z)-dodecatrienoyl-CoA + H2O => acetyl-CoA + NADH + H(+) + (4Z,7Z)-decadienoyl-CoA [peroxisome]. Genes: HSD17B4 and EHHADH and ACAA1
- Fatty Acid Beta Oxidation (C12:3->C10:2), Mitochondrial (FAOXC123C102m): CoA + NAD(+) + (2E,6Z,9Z)-dodecatrienoyl-CoA + H2O => acetyl-CoA + NADH + H(+) + (4Z,7Z)-decadienoyl-CoA [mitochondrion]. Genes: ECHS1 and HADH and ACAA2
- Isomerization (C12:3), Peroxisomal (FAOXC123x): 3,6,9-Dodecatrienoyl Coenzyme A => (2E,6Z,9Z)-dodecatrienoyl-CoA [peroxisome]. Genes: EHHADH or ECI2
- Isomerization (C12:3), Mitochondrial (FAOXC123m): 3,6,9-Dodecatrienoyl Coenzyme A => (2E,6Z,9Z)-dodecatrienoyl-CoA [mitochondrion]. Genes: ECI1
- Fatty Acid Beta Oxidation (C12->Ohc12), Mitochondrial (FAOXC12C12OHm): dodecanoyl-CoA + FAD + H2O => FADH2 + (3S)-3-hydroxydodecanoyl-CoA + 2 H(+) [mitochondrion]. Genes: ACADM and ECHS1
- Fatty Acid Beta Oxidation (C12Dc->C10Dc), Peroxisomal (FAOXC12DCC10DCx): dodecanedioyl-CoA + CoA + NAD(+) + O2 + H2O => acetyl-CoA + NADH + H(+) + decanedioyl-CoA + H2O2 [peroxisome]. Genes: ACOX1 and HSD17B4 and EHHADH and ACAA1
- Production of Dodecanedioyl Carnitine (FAOXC12DCx): dodecanedioyl-CoA + (R)-carnitine + H(+) <=> CoA + (4S)-4-[(11-Carboxyundecanoyl)oxy]-4-(trimethylammonio)butanoate [peroxisome]. Genes: CROT
- Formation of Dodecanedioyl Carnitine (FAOXC12DCc): dodecanedioyl-CoA + (R)-carnitine + H(+) <=> CoA + (4S)-4-[(11-Carboxyundecanoyl)oxy]-4-(trimethylammonio)butanoate [cytoplasm]. Genes: CPT1C or CPT1A or CPT1B
- Fatty Acid Beta Oxidation (C13Br->C11Br), Peroxisomal (FAOXC13BRC11BRx): 4,8,12-trimethyltridecanoyl-CoA + CoA + NAD(+) + O2 + H2O => acetyl-CoA + NADH + H(+) + H2O2 + 2,6,10-Trimethyl Undecanoyl Coenzyme A [peroxisome]. Genes: ACOX3 and HSD17B4 and EHHADH and ACAA1
- Fatty Acid Beta Oxidation (C13->C11), Mitochondrial (FAOXC13C11m): tridecanoyl-CoA(4-) + CoA + FAD + NAD(+) + H2O => acetyl-CoA + undecanoyl-CoA + FADH2 + NADH + 3 H(+) [mitochondrion]. Genes: ACADVL and HADHA and HADHB
- Fatty Acid Beta Oxidation (C14:1->C12:1), Mitochondrial (FAOXC141C121m): (7Z)-tetradecenoyl-CoA + CoA + FAD + NAD(+) + H2O => acetyl-CoA + FADH2 + NADH + 3 H(+) + 5-Dodecenoyl Coenzyme A [mitochondrion]. Genes: ACADVL and HADHA and HADHB
- Fatty Acid Beta Xoidation (C14:1->C12:1), Peroxisomal (FAOXC141C121x): CoA + NAD(+) + O2 + 5-Tetradecenoyl Coenzyme A + H2O => (3Z)-dodecenoyl-CoA + acetyl-CoA + NADH + H(+) + H2O2 [peroxisome]. Genes: ACOX1 and HSD17B4 and EHHADH and ACAA1
- Fatty Acid Beta Oxidation (C14:1->C14:1Oh), Mitochondrial (FAOXC141C141OHm): (7Z)-tetradecenoyl-CoA + FAD + H2O => FADH2 + 2 H(+) + 3-Hydroxy Tetradecenoyl-7 Coenzyme A [mitochondrion]. Genes: ACADVL and HADHA
- Fatty Acid Beta Oxidation (C14:2->C12:2), Peroxisomal (FAOXC142C122x): CoA + cis,cis-tetradeca-5,8-dienoyl-CoA + NAD(+) + O2 + H2O => acetyl-CoA + (3Z,6Z)-dodecadienoyl-CoA + NADH + H(+) + H2O2 [peroxisome]. Genes: ACOX1 and HSD17B4 and EHHADH and ACAA1
- Fatty Acid Beta Oxidation (C14:2->C14:2Oh), Mitochondrial (FAOXC142C142OHm): Trans5,8Tetradecadienoyl Coenzyme A + FAD + H2O => FADH2 + 2 H(+) + 3-Hydroxy Trans5,8Tetradecadienoyl Coenzyme A [mitochondrion]. Genes: ACADVL and HADHA
- Fatty Acid Beta Oxidation (C14:3->C12:3), Mitochondrial (FAOXC143C123m): CoA + FAD + NAD(+) + 5,8,11-Tetradecatrienoyl Coenzyme A + H2O => acetyl-CoA + FADH2 + NADH + 3 H(+) + 3,6,9-Dodecatrienoyl Coenzyme A [mitochondrion]. Genes: ACADVL and HADHA and HADHB
- Fatty Acid Beta Oxidation (C14:3->C12:3), Peroxisomal (FAOXC143C123x): CoA + NAD(+) + O2 + 5,8,11-Tetradecatrienoyl Coenzyme A + H2O => acetyl-CoA + NADH + H(+) + H2O2 + 3,6,9-Dodecatrienoyl Coenzyme A [peroxisome]. Genes: ACOX1 and HSD17B4 and EHHADH and ACAA1
- Fatty Acid Beta Oxidation (C14->C14Oh), Mitochondrial (FAOXC14C14OHm): tetradecanoyl-CoA + FAD + H2O => FADH2 + (3S)-hydroxytetradecanoyl-CoA + 2 H(+) [mitochondrion]. Genes: ACADVL and HADHA
- Fatty Acid Beta Oxidation (C14Dc->C12Dc), Peroxisomal (FAOXC14DCC12DCx): tetradecanedioyl-CoA + CoA + NAD(+) + O2 + H2O => dodecanedioyl-CoA + acetyl-CoA + NADH + H(+) + H2O2 [peroxisome]. Genes: ACOX1 and HSD17B4 and EHHADH and ACAA1
- Fatty Acid Beta Oxidation (C15Br->C13Br), Peroxisomal (FAOXC15BRC13BRx): CoA + pristanoyl-CoA + NAD(+) + O2 + H2O => 4,8,12-trimethyltridecanoyl-CoA + propanoyl-CoA + NADH + H(+) + H2O2 [peroxisome]. Genes: ACOX3 and HSD17B4 and EHHADH and ACAA1
- Fatty Acid Beta Oxidation (C15->C13), Mitochondrial (FAOXC15C13m): CoA + FAD + NAD(+) + pentadecanoyl-CoA + H2O => acetyl-CoA + FADH2 + tridecanoyl-CoA(4-) + NADH + 3 H(+) [mitochondrion]. Genes: ACADVL and HADHA and HADHB
- Fatty Acid Beta Oxidation (C16:1->C14:1), Mitochondrial (FAOXC161C141m): CoA + FAD + (9Z)-hexadecenoyl-CoA + NAD(+) + H2O => (7Z)-tetradecenoyl-CoA + acetyl-CoA + FADH2 + NADH + 3 H(+) [mitochondrion]. Genes: ACADVL and HADHA and HADHB
- Fatty Acid Beta Xoidation (C16:1->C14:1), Peroxisomal (FAOXC161C141x): (7Z)-hexadecenoyl-CoA + CoA + NAD(+) + O2 + H2O => acetyl-CoA + NADH + H(+) + H2O2 + 5-Tetradecenoyl Coenzyme A [peroxisome]. Genes: ACOX1 and HSD17B4 and EHHADH and ACAA1
- Production of 3-Hydroxyhexadecenoylcoa (FAOXC161C161OHm): FAD + (9Z)-hexadecenoyl-CoA + H2O => FADH2 + 2 H(+) + 3-Hydroxyhexadecenoyl Coenzyme A [mitochondrion]. Genes: ACADVL and HADHA
- Fatty Acid Beta Oxidation (C16:2->C16:2Oh), Mitochondrial (FAOXC162C162OHm): FAD + (7E,10E)-hexadecadienoyl-CoA(4-) + H2O => FADH2 + 2 H(+) + 3-Hydroxy Trans7,10-Hexadecadienoyl Coenzyme A [mitochondrion]. Genes: ACADVL and HADHA
- Fatty Acid Beta Oxidation (C16:3->C14:2), Peroxisomal (FAOXC163C142x): CoA + NAD(+) + 3 H(+) + (2E,7Z,10Z)-hexadecatrienoyl-CoA + H2O => acetyl-CoA + NADH + cis,cis-tetradeca-5,8-dienoyl-CoA [peroxisome]. Genes: HSD17B4 and EHHADH and ACAA1
